# MELO3C003695 targets (part 1 of 3)

Organism: Cucumis melo
Source: PlantRegMap
Method: promoter scan with the factor's binding motif, no further support

Genes with the motif in their promoter (4846):
MELO3C000008, MELO3C000016, MELO3C000038, MELO3C000042, MELO3C000052, MELO3C000055, MELO3C000067, MELO3C000068, MELO3C000069, MELO3C000072, MELO3C000075, MELO3C000078, MELO3C000085, MELO3C000089, MELO3C000092, MELO3C000094, MELO3C000095, MELO3C000102, MELO3C000112, MELO3C000122, MELO3C000125, MELO3C000131, MELO3C000137, MELO3C000150, MELO3C000154,
MELO3C000157, MELO3C000169, MELO3C000170, MELO3C000171, MELO3C000174, MELO3C000177, MELO3C000183, MELO3C000186, MELO3C000189, MELO3C000190, MELO3C000192, MELO3C000202, MELO3C000205, MELO3C000208, MELO3C000210, MELO3C000212, MELO3C000217, MELO3C000222, MELO3C000234, MELO3C000243, MELO3C000250, MELO3C000266, MELO3C000271, MELO3C000274, MELO3C000276,
MELO3C000278, MELO3C000293, MELO3C000296, MELO3C000307, MELO3C000309, MELO3C000312, MELO3C000313, MELO3C000314, MELO3C000317, MELO3C000328, MELO3C000338, MELO3C000341, MELO3C000353, MELO3C000358, MELO3C000359, MELO3C000360, MELO3C000362, MELO3C000371, MELO3C000381, MELO3C000385, MELO3C000386, MELO3C000391, MELO3C000396, MELO3C000397, MELO3C000407,
MELO3C000411, MELO3C000413, MELO3C000422, MELO3C000426, MELO3C000430, MELO3C000432, MELO3C000435, MELO3C000437, MELO3C000441, MELO3C000447, MELO3C000464, MELO3C000472, MELO3C000478, MELO3C000481, MELO3C000485, MELO3C000486, MELO3C000496, MELO3C000499, MELO3C000503, MELO3C000506, MELO3C000521, MELO3C000532, MELO3C000542, MELO3C000547, MELO3C000549,
MELO3C000553, MELO3C000554, MELO3C000559, MELO3C000561, MELO3C000567, MELO3C000573, MELO3C000579, MELO3C000584, MELO3C000588, MELO3C000589, MELO3C000607, MELO3C000609, MELO3C000610, MELO3C000612, MELO3C000614, MELO3C000616, MELO3C000632, MELO3C000635, MELO3C000646, MELO3C000648, MELO3C000657, MELO3C000668, MELO3C000670, MELO3C000678, MELO3C000680,
MELO3C000681, MELO3C000686, MELO3C000690, MELO3C000692, MELO3C000696, MELO3C000702, MELO3C000705, MELO3C000719, MELO3C000720, MELO3C000727, MELO3C000737, MELO3C000744, MELO3C000747, MELO3C000749, MELO3C000750, MELO3C000752, MELO3C000762, MELO3C000765, MELO3C000775, MELO3C000782, MELO3C000783, MELO3C000785, MELO3C000788, MELO3C000811, MELO3C000819,
MELO3C000820, MELO3C000824, MELO3C000826, MELO3C000834, MELO3C000845, MELO3C000852, MELO3C000853, MELO3C000858, MELO3C000861, MELO3C000863, MELO3C000864, MELO3C000866, MELO3C000870, MELO3C000872, MELO3C000877, MELO3C000888, MELO3C000897, MELO3C000901, MELO3C000905, MELO3C000908, MELO3C000911, MELO3C000913, MELO3C000916, MELO3C000918, MELO3C000919,
MELO3C000920, MELO3C000935, MELO3C000939, MELO3C000943, MELO3C000944, MELO3C000945, MELO3C000947, MELO3C000948, MELO3C000949, MELO3C000954, MELO3C000961, MELO3C000980, MELO3C000994, MELO3C000996, MELO3C000999, MELO3C001004, MELO3C001006, MELO3C001010, MELO3C001016, MELO3C001017, MELO3C001025, MELO3C001026, MELO3C001028, MELO3C001040, MELO3C001041,
MELO3C001042, MELO3C001045, MELO3C001049, MELO3C001050, MELO3C001054, MELO3C001055, MELO3C001064, MELO3C001065, MELO3C001070, MELO3C001073, MELO3C001074, MELO3C001077, MELO3C001080, MELO3C001086, MELO3C001087, MELO3C001095, MELO3C001097, MELO3C001098, MELO3C001099, MELO3C001108, MELO3C001109, MELO3C001116, MELO3C001118, MELO3C001123, MELO3C001124,
MELO3C001125, MELO3C001126, MELO3C001133, MELO3C001134, MELO3C001137, MELO3C001138, MELO3C001139, MELO3C001141, MELO3C001143, MELO3C001145, MELO3C001147, MELO3C001150, MELO3C001154, MELO3C001155, MELO3C001158, MELO3C001160, MELO3C001163, MELO3C001182, MELO3C001186, MELO3C001188, MELO3C001192, MELO3C001194, MELO3C001196, MELO3C001199, MELO3C001201,
MELO3C001204, MELO3C001223, MELO3C001228, MELO3C001230, MELO3C001231, MELO3C001232, MELO3C001234, MELO3C001236, MELO3C001240, MELO3C001244, MELO3C001248, MELO3C001249, MELO3C001257, MELO3C001267, MELO3C001269, MELO3C001271, MELO3C001274, MELO3C001276, MELO3C001278, MELO3C001280, MELO3C001283, MELO3C001284, MELO3C001290, MELO3C001297, MELO3C001299,
MELO3C001300, MELO3C001302, MELO3C001316, MELO3C001317, MELO3C001319, MELO3C001321, MELO3C001322, MELO3C001325, MELO3C001329, MELO3C001335, MELO3C001339, MELO3C001350, MELO3C001361, MELO3C001362, MELO3C001366, MELO3C001368, MELO3C001370, MELO3C001371, MELO3C001372, MELO3C001375, MELO3C001376, MELO3C001386, MELO3C001390, MELO3C001391, MELO3C001395,
MELO3C001400, MELO3C001401, MELO3C001411, MELO3C001413, MELO3C001421, MELO3C001425, MELO3C001427, MELO3C001429, MELO3C001436, MELO3C001437, MELO3C001442, MELO3C001447, MELO3C001450, MELO3C001453, MELO3C001460, MELO3C001468, MELO3C001469, MELO3C001470, MELO3C001478, MELO3C001479, MELO3C001481, MELO3C001482, MELO3C001483, MELO3C001486, MELO3C001492,
MELO3C001495, MELO3C001501, MELO3C001503, MELO3C001506, MELO3C001516, MELO3C001519, MELO3C001521, MELO3C001522, MELO3C001524, MELO3C001527, MELO3C001529, MELO3C001532, MELO3C001535, MELO3C001537, MELO3C001539, MELO3C001542, MELO3C001543, MELO3C001546, MELO3C001560, MELO3C001562, MELO3C001565, MELO3C001567, MELO3C001569, MELO3C001570, MELO3C001572,
MELO3C001573, MELO3C001575, MELO3C001577, MELO3C001579, MELO3C001580, MELO3C001581, MELO3C001583, MELO3C001584, MELO3C001590, MELO3C001593, MELO3C001597, MELO3C001600, MELO3C001601, MELO3C001602, MELO3C001605, MELO3C001606, MELO3C001612, MELO3C001615, MELO3C001617, MELO3C001620, MELO3C001621, MELO3C001622, MELO3C001630, MELO3C001631, MELO3C001637,
MELO3C001640, MELO3C001646, MELO3C001652, MELO3C001659, MELO3C001660, MELO3C001661, MELO3C001662, MELO3C001668, MELO3C001670, MELO3C001671, MELO3C001672, MELO3C001673, MELO3C001675, MELO3C001677, MELO3C001678, MELO3C001680, MELO3C001682, MELO3C001683, MELO3C001684, MELO3C001685, MELO3C001695, MELO3C001697, MELO3C001707, MELO3C001708, MELO3C001710,
MELO3C001712, MELO3C001713, MELO3C001714, MELO3C001719, MELO3C001720, MELO3C001721, MELO3C001723, MELO3C001725, MELO3C001728, MELO3C001730, MELO3C001733, MELO3C001736, MELO3C001737, MELO3C001739, MELO3C001740, MELO3C001741, MELO3C001748, MELO3C001754, MELO3C001755, MELO3C001764, MELO3C001772, MELO3C001774, MELO3C001779, MELO3C001780, MELO3C001784,
MELO3C001786, MELO3C001787, MELO3C001789, MELO3C001794, MELO3C001795, MELO3C001796, MELO3C001797, MELO3C001800, MELO3C001801, MELO3C001803, MELO3C001808, MELO3C001813, MELO3C001814, MELO3C001822, MELO3C001828, MELO3C001831, MELO3C001836, MELO3C001842, MELO3C001846, MELO3C001853, MELO3C001859, MELO3C001860, MELO3C001862, MELO3C001870, MELO3C001878,
MELO3C001884, MELO3C001885, MELO3C001889, MELO3C001892, MELO3C001902, MELO3C001903, MELO3C001913, MELO3C001919, MELO3C001933, MELO3C001939, MELO3C001940, MELO3C001942, MELO3C001945, MELO3C001946, MELO3C001954, MELO3C001955, MELO3C001964, MELO3C001987, MELO3C001993, MELO3C001999, MELO3C002009, MELO3C002013, MELO3C002018, MELO3C002033, MELO3C002054,
MELO3C002055, MELO3C002057, MELO3C002071, MELO3C002077, MELO3C002084, MELO3C002088, MELO3C002093, MELO3C002098, MELO3C002107, MELO3C002111, MELO3C002125, MELO3C002133, MELO3C002148, MELO3C002150, MELO3C002153, MELO3C002160, MELO3C002165, MELO3C002187, MELO3C002189, MELO3C002199, MELO3C002206, MELO3C002212, MELO3C002217, MELO3C002226, MELO3C002227,
MELO3C002234, MELO3C002243, MELO3C002245, MELO3C002251, MELO3C002253, MELO3C002263, MELO3C002266, MELO3C002273, MELO3C002289, MELO3C002294, MELO3C002305, MELO3C002311, MELO3C002318, MELO3C002322, MELO3C002332, MELO3C002333, MELO3C002341, MELO3C002342, MELO3C002351, MELO3C002352, MELO3C002356, MELO3C002358, MELO3C002359, MELO3C002381, MELO3C002390,
MELO3C002399, MELO3C002406, MELO3C002409, MELO3C002418, MELO3C002444, MELO3C002445, MELO3C002447, MELO3C002449, MELO3C002450, MELO3C002456, MELO3C002465, MELO3C002467, MELO3C002470, MELO3C002475, MELO3C002481, MELO3C002483, MELO3C002495, MELO3C002497, MELO3C002506, MELO3C002510, MELO3C002515, MELO3C002522, MELO3C002532, MELO3C002541, MELO3C002545,
MELO3C002553, MELO3C002554, MELO3C002555, MELO3C002565, MELO3C002572, MELO3C002585, MELO3C002601, MELO3C002603, MELO3C002610, MELO3C002619, MELO3C002622, MELO3C002625, MELO3C002633, MELO3C002636, MELO3C002639, MELO3C002643, MELO3C002652, MELO3C002654, MELO3C002656, MELO3C002659, MELO3C002660, MELO3C002662, MELO3C002668, MELO3C002671, MELO3C002676,
MELO3C002688, MELO3C002689, MELO3C002718, MELO3C002726, MELO3C002758, MELO3C002761, MELO3C002782, MELO3C002784, MELO3C002785, MELO3C002796, MELO3C002821, MELO3C002822, MELO3C002827, MELO3C002831, MELO3C002833, MELO3C002834, MELO3C002863, MELO3C002871, MELO3C002875, MELO3C002877, MELO3C002881, MELO3C002890, MELO3C002893, MELO3C002895, MELO3C002901,
MELO3C002913, MELO3C002917, MELO3C002918, MELO3C002931, MELO3C002938, MELO3C002941, MELO3C002961, MELO3C002968, MELO3C002974, MELO3C002979, MELO3C002989, MELO3C002999, MELO3C003001, MELO3C003003, MELO3C003008, MELO3C003009, MELO3C003011, MELO3C003012, MELO3C003021, MELO3C003026, MELO3C003027, MELO3C003028, MELO3C003036, MELO3C003039, MELO3C003041,
MELO3C003049, MELO3C003051, MELO3C003054, MELO3C003055, MELO3C003057, MELO3C003062, MELO3C003068, MELO3C003069, MELO3C003072, MELO3C003082, MELO3C003089, MELO3C003091, MELO3C003092, MELO3C003100, MELO3C003101, MELO3C003108, MELO3C003116, MELO3C003117, MELO3C003118, MELO3C003119, MELO3C003124, MELO3C003125, MELO3C003127, MELO3C003129, MELO3C003131,
MELO3C003138, MELO3C003153, MELO3C003154, MELO3C003161, MELO3C003163, MELO3C003166, MELO3C003168, MELO3C003172, MELO3C003177, MELO3C003181, MELO3C003184, MELO3C003193, MELO3C003199, MELO3C003202, MELO3C003212, MELO3C003214, MELO3C003216, MELO3C003223, MELO3C003233, MELO3C003242, MELO3C003254, MELO3C003255, MELO3C003256, MELO3C003257, MELO3C003266,
MELO3C003276, MELO3C003277, MELO3C003282, MELO3C003287, MELO3C003300, MELO3C003302, MELO3C003303, MELO3C003310, MELO3C003316, MELO3C003321, MELO3C003329, MELO3C003335, MELO3C003337, MELO3C003341, MELO3C003344, MELO3C003355, MELO3C003360, MELO3C003362, MELO3C003368, MELO3C003373, MELO3C003402, MELO3C003404, MELO3C003405, MELO3C003412, MELO3C003415,
MELO3C003417, MELO3C003420, MELO3C003422, MELO3C003430, MELO3C003431, MELO3C003432, MELO3C003437, MELO3C003438, MELO3C003447, MELO3C003457, MELO3C003480, MELO3C003488, MELO3C003493, MELO3C003495, MELO3C003496, MELO3C003500, MELO3C003521, MELO3C003526, MELO3C003544, MELO3C003546, MELO3C003548, MELO3C003550, MELO3C003555, MELO3C003563, MELO3C003565,
MELO3C003566, MELO3C003569, MELO3C003572, MELO3C003575, MELO3C003583, MELO3C003600, MELO3C003612, MELO3C003613, MELO3C003616, MELO3C003624, MELO3C003626, MELO3C003649, MELO3C003652, MELO3C003656, MELO3C003665, MELO3C003677, MELO3C003685, MELO3C003699, MELO3C003712, MELO3C003715, MELO3C003717, MELO3C003727, MELO3C003730, MELO3C003731, MELO3C003734,
MELO3C003743, MELO3C003751, MELO3C003755, MELO3C003764, MELO3C003765, MELO3C003772, MELO3C003775, MELO3C003777, MELO3C003780, MELO3C003789, MELO3C003802, MELO3C003806, MELO3C003807, MELO3C003815, MELO3C003818, MELO3C003824, MELO3C003825, MELO3C003828, MELO3C003834, MELO3C003841, MELO3C003842, MELO3C003846, MELO3C003850, MELO3C003859, MELO3C003869,
MELO3C003870, MELO3C003874, MELO3C003882, MELO3C003883, MELO3C003885, MELO3C003888, MELO3C003900, MELO3C003901, MELO3C003906, MELO3C003914, MELO3C003915, MELO3C003919, MELO3C003920, MELO3C003937, MELO3C003938, MELO3C003948, MELO3C003949, MELO3C003956, MELO3C003960, MELO3C003965, MELO3C003966, MELO3C003968, MELO3C003974, MELO3C003983, MELO3C003994,
MELO3C004009, MELO3C004010, MELO3C004022, MELO3C004026, MELO3C004027, MELO3C004029, MELO3C004031, MELO3C004034, MELO3C004035, MELO3C004036, MELO3C004042, MELO3C004046, MELO3C004050, MELO3C004053, MELO3C004060, MELO3C004064, MELO3C004066, MELO3C004092, MELO3C004094, MELO3C004109, MELO3C004112, MELO3C004113, MELO3C004122, MELO3C004126, MELO3C004132,
MELO3C004134, MELO3C004136, MELO3C004140, MELO3C004147, MELO3C004150, MELO3C004153, MELO3C004158, MELO3C004161, MELO3C004165, MELO3C004174, MELO3C004175, MELO3C004180, MELO3C004195, MELO3C004197, MELO3C004215, MELO3C004227, MELO3C004232, MELO3C004251, MELO3C004268, MELO3C004273, MELO3C004286, MELO3C004299, MELO3C004306, MELO3C004314, MELO3C004325,
MELO3C004326, MELO3C004332, MELO3C004349, MELO3C004358, MELO3C004359, MELO3C004360, MELO3C004363, MELO3C004369, MELO3C004373, MELO3C004377, MELO3C004378, MELO3C004394, MELO3C004404, MELO3C004406, MELO3C004411, MELO3C004415, MELO3C004418, MELO3C004422, MELO3C004423, MELO3C004428, MELO3C004432, MELO3C004440, MELO3C004444, MELO3C004448, MELO3C004454,
MELO3C004480, MELO3C004481, MELO3C004483, MELO3C004485, MELO3C004490, MELO3C004511, MELO3C004524, MELO3C004527, MELO3C004528, MELO3C004531, MELO3C004540, MELO3C004542, MELO3C004549, MELO3C004558, MELO3C004564, MELO3C004566, MELO3C004570, MELO3C004571, MELO3C004576, MELO3C004583, MELO3C004591, MELO3C004600, MELO3C004601, MELO3C004621, MELO3C004622,
MELO3C004624, MELO3C004633, MELO3C004634, MELO3C004642, MELO3C004644, MELO3C004651, MELO3C004658, MELO3C004691, MELO3C004695, MELO3C004696, MELO3C004697, MELO3C004698, MELO3C004700, MELO3C004706, MELO3C004720, MELO3C004724, MELO3C004731, MELO3C004732, MELO3C004751, MELO3C004755, MELO3C004760, MELO3C004782, MELO3C004791, MELO3C004794, MELO3C004797,
MELO3C004798, MELO3C004799, MELO3C004800, MELO3C004801, MELO3C004818, MELO3C004822, MELO3C004824, MELO3C004836, MELO3C004837, MELO3C004844, MELO3C004852, MELO3C004857, MELO3C004858, MELO3C004860, MELO3C004868, MELO3C004873, MELO3C004881, MELO3C004890, MELO3C004891, MELO3C004892, MELO3C004905, MELO3C004907, MELO3C004918, MELO3C004929, MELO3C004935,
MELO3C004938, MELO3C004951, MELO3C004954, MELO3C004962, MELO3C004972, MELO3C004977, MELO3C004978, MELO3C005000, MELO3C005010, MELO3C005033, MELO3C005034, MELO3C005035, MELO3C005038, MELO3C005042, MELO3C005049, MELO3C005053, MELO3C005059, MELO3C005064, MELO3C005067, MELO3C005068, MELO3C005072, MELO3C005074, MELO3C005077, MELO3C005088, MELO3C005090,
MELO3C005094, MELO3C005101, MELO3C005102, MELO3C005105, MELO3C005113, MELO3C005126, MELO3C005128, MELO3C005138, MELO3C005140, MELO3C005142, MELO3C005143, MELO3C005144, MELO3C005150, MELO3C005158, MELO3C005166, MELO3C005174, MELO3C005178, MELO3C005202, MELO3C005217, MELO3C005218, MELO3C005223, MELO3C005227, MELO3C005234, MELO3C005253, MELO3C005261,
MELO3C005263, MELO3C005277, MELO3C005283, MELO3C005290, MELO3C005296, MELO3C005299, MELO3C005302, MELO3C005312, MELO3C005314, MELO3C005320, MELO3C005323, MELO3C005327, MELO3C005328, MELO3C005336, MELO3C005337, MELO3C005341, MELO3C005349, MELO3C005351, MELO3C005355, MELO3C005357, MELO3C005367, MELO3C005368, MELO3C005376, MELO3C005392, MELO3C005404,
MELO3C005407, MELO3C005408, MELO3C005409, MELO3C005410, MELO3C005411, MELO3C005414, MELO3C005432, MELO3C005439, MELO3C005441, MELO3C005454, MELO3C005462, MELO3C005464, MELO3C005478, MELO3C005485, MELO3C005486, MELO3C005487, MELO3C005491, MELO3C005494, MELO3C005495, MELO3C005502, MELO3C005512, MELO3C005514, MELO3C005523, MELO3C005525, MELO3C005529,
MELO3C005531, MELO3C005534, MELO3C005548, MELO3C005555, MELO3C005559, MELO3C005566, MELO3C005573, MELO3C005587, MELO3C005600, MELO3C005624, MELO3C005636, MELO3C005645, MELO3C005650, MELO3C005659, MELO3C005661, MELO3C005665, MELO3C005683, MELO3C005686, MELO3C005692, MELO3C005697, MELO3C005699, MELO3C005700, MELO3C005704, MELO3C005706, MELO3C005707,
MELO3C005708, MELO3C005715, MELO3C005727, MELO3C005737, MELO3C005740, MELO3C005741, MELO3C005751, MELO3C005752, MELO3C005753, MELO3C005777, MELO3C005781, MELO3C005792, MELO3C005794, MELO3C005796, MELO3C005802, MELO3C005811, MELO3C005818, MELO3C005821, MELO3C005823, MELO3C005830, MELO3C005843, MELO3C005846, MELO3C005849, MELO3C005851, MELO3C005874,
MELO3C005876, MELO3C005879, MELO3C005881, MELO3C005882, MELO3C005883, MELO3C005885, MELO3C005894, MELO3C005902, MELO3C005904, MELO3C005910, MELO3C005913, MELO3C005915, MELO3C005919, MELO3C005920, MELO3C005921, MELO3C005928, MELO3C005933, MELO3C005942, MELO3C005946, MELO3C005948, MELO3C005965, MELO3C005977, MELO3C005982, MELO3C005983, MELO3C005988,
MELO3C005990, MELO3C005991, MELO3C005997, MELO3C006008, MELO3C006009, MELO3C006017, MELO3C006020, MELO3C006024, MELO3C006025, MELO3C006026, MELO3C006036, MELO3C006038, MELO3C006040, MELO3C006041, MELO3C006043, MELO3C006046, MELO3C006054, MELO3C006057, MELO3C006061, MELO3C006062, MELO3C006068, MELO3C006073, MELO3C006077, MELO3C006078, MELO3C006080,
MELO3C006095, MELO3C006102, MELO3C006106, MELO3C006109, MELO3C006119, MELO3C006129, MELO3C006130, MELO3C006134, MELO3C006136, MELO3C006144, MELO3C006150, MELO3C006153, MELO3C006177, MELO3C006181, MELO3C006183, MELO3C006185, MELO3C006194, MELO3C006197, MELO3C006199, MELO3C006206, MELO3C006207, MELO3C006215, MELO3C006229, MELO3C006232, MELO3C006233,
MELO3C006234, MELO3C006239, MELO3C006242, MELO3C006245, MELO3C006261, MELO3C006262, MELO3C006281, MELO3C006282, MELO3C006287, MELO3C006288, MELO3C006301, MELO3C006308, MELO3C006311, MELO3C006315, MELO3C006330, MELO3C006331, MELO3C006338, MELO3C006339, MELO3C006340, MELO3C006345, MELO3C006357, MELO3C006360, MELO3C006361, MELO3C006362, MELO3C006363,
MELO3C006364, MELO3C006368, MELO3C006370, MELO3C006371, MELO3C006374, MELO3C006380, MELO3C006388, MELO3C006391, MELO3C006394, MELO3C006397, MELO3C006399, MELO3C006404, MELO3C006406, MELO3C006408, MELO3C006414, MELO3C006417, MELO3C006421, MELO3C006423, MELO3C006427, MELO3C006432, MELO3C006441, MELO3C006442, MELO3C006445, MELO3C006459, MELO3C006472,
MELO3C006479, MELO3C006483, MELO3C006487, MELO3C006497, MELO3C006501, MELO3C006503, MELO3C006516, MELO3C006525, MELO3C006541, MELO3C006544, MELO3C006551, MELO3C006554, MELO3C006559, MELO3C006560, MELO3C006561, MELO3C006562, MELO3C006564, MELO3C006566, MELO3C006568, MELO3C006574, MELO3C006583, MELO3C006588, MELO3C006589, MELO3C006597, MELO3C006600,
MELO3C006616, MELO3C006618, MELO3C006619, MELO3C006622, MELO3C006631, MELO3C006635, MELO3C006638, MELO3C006649, MELO3C006650, MELO3C006657, MELO3C006658, MELO3C006663, MELO3C006677, MELO3C006688, MELO3C006696, MELO3C006720, MELO3C006722, MELO3C006723, MELO3C006728, MELO3C006731, MELO3C006743, MELO3C006755, MELO3C006756, MELO3C006757, MELO3C006758,
MELO3C006767, MELO3C006787, MELO3C006791, MELO3C006800, MELO3C006808, MELO3C006827, MELO3C006829, MELO3C006831, MELO3C006840, MELO3C006870, MELO3C006878, MELO3C006879, MELO3C006881, MELO3C006884, MELO3C006889, MELO3C006893, MELO3C006901, MELO3C006904, MELO3C006909, MELO3C006911, MELO3C006915, MELO3C006920, MELO3C006922, MELO3C006926, MELO3C006933,
MELO3C006941, MELO3C006947, MELO3C006961, MELO3C006967, MELO3C006971, MELO3C006985, MELO3C006987, MELO3C006992, MELO3C006993, MELO3C006997, MELO3C006999, MELO3C007004, MELO3C007007, MELO3C007009, MELO3C007015, MELO3C007016, MELO3C007027, MELO3C007028, MELO3C007037, MELO3C007045, MELO3C007046, MELO3C007055, MELO3C007066, MELO3C007077, MELO3C007105,
MELO3C007127, MELO3C007129, MELO3C007131, MELO3C007132, MELO3C007134, MELO3C007138, MELO3C007143, MELO3C007148, MELO3C007154, MELO3C007164, MELO3C007173, MELO3C007177, MELO3C007179, MELO3C007184, MELO3C007191, MELO3C007196, MELO3C007197, MELO3C007213, MELO3C007214, MELO3C007250, MELO3C007259, MELO3C007270, MELO3C007274, MELO3C007275, MELO3C007278,
MELO3C007279, MELO3C007290, MELO3C007291, MELO3C007294, MELO3C007295, MELO3C007297, MELO3C007305, MELO3C007307, MELO3C007310, MELO3C007312, MELO3C007313, MELO3C007318, MELO3C007319, MELO3C007326, MELO3C007336, MELO3C007342, MELO3C007347, MELO3C007350, MELO3C007355, MELO3C007359, MELO3C007371, MELO3C007372, MELO3C007386, MELO3C007395, MELO3C007402,
MELO3C007416, MELO3C007420, MELO3C007429, MELO3C007430, MELO3C007443, MELO3C007462, MELO3C007478, MELO3C007491, MELO3C007492, MELO3C007496, MELO3C007500, MELO3C007505, MELO3C007527, MELO3C007539, MELO3C007542, MELO3C007543, MELO3C007547, MELO3C007548, MELO3C007551, MELO3C007555, MELO3C007563, MELO3C007566, MELO3C007569, MELO3C007570, MELO3C007578,
MELO3C007579, MELO3C007582, MELO3C007587, MELO3C007594, MELO3C007596, MELO3C007601, MELO3C007608, MELO3C007611, MELO3C007615, MELO3C007619, MELO3C007622, MELO3C007636, MELO3C007648, MELO3C007650, MELO3C007654, MELO3C007655, MELO3C007658, MELO3C007659, MELO3C007677, MELO3C007686, MELO3C007693, MELO3C007702, MELO3C007708, MELO3C007709, MELO3C007717,
MELO3C007719, MELO3C007726, MELO3C007727, MELO3C007735, MELO3C007736, MELO3C007738, MELO3C007739, MELO3C007744, MELO3C007769, MELO3C007781, MELO3C007795, MELO3C007801, MELO3C007810, MELO3C007811, MELO3C007821, MELO3C007822, MELO3C007823, MELO3C007824, MELO3C007832, MELO3C007833, MELO3C007837, MELO3C007841, MELO3C007843, MELO3C007850, MELO3C007855,
MELO3C007858, MELO3C007859, MELO3C007860, MELO3C007877, MELO3C007879, MELO3C007886, MELO3C007887, MELO3C007888, MELO3C007889, MELO3C007901, MELO3C007906, MELO3C007915, MELO3C007924, MELO3C007932, MELO3C007941, MELO3C007944, MELO3C007952, MELO3C007956, MELO3C007957, MELO3C007958, MELO3C007971, MELO3C007973, MELO3C007975, MELO3C007992, MELO3C007994,
MELO3C008000, MELO3C008012, MELO3C008020, MELO3C008021, MELO3C008022, MELO3C008030, MELO3C008033, MELO3C008040, MELO3C008042, MELO3C008047, MELO3C008054, MELO3C008058, MELO3C008074, MELO3C008081, MELO3C008082, MELO3C008095, MELO3C008111, MELO3C008112, MELO3C008120, MELO3C008137, MELO3C008141, MELO3C008145, MELO3C008152, MELO3C008153, MELO3C008155,
MELO3C008156, MELO3C008160, MELO3C008162, MELO3C008167, MELO3C008168, MELO3C008170, MELO3C008173, MELO3C008180, MELO3C008182, MELO3C008185, MELO3C008186, MELO3C008196, MELO3C008201, MELO3C008205, MELO3C008223, MELO3C008232, MELO3C008235, MELO3C008237, MELO3C008238, MELO3C008248, MELO3C008251, MELO3C008254, MELO3C008258, MELO3C008267, MELO3C008268,
MELO3C008272, MELO3C008280, MELO3C008284, MELO3C008286, MELO3C008289, MELO3C008295, MELO3C008297, MELO3C008308, MELO3C008319, MELO3C008321, MELO3C008324, MELO3C008347, MELO3C008348, MELO3C008359, MELO3C008360, MELO3C008362, MELO3C008365, MELO3C008372, MELO3C008374, MELO3C008375, MELO3C008380, MELO3C008382, MELO3C008383, MELO3C008384, MELO3C008385,
MELO3C008386, MELO3C008387, MELO3C008388, MELO3C008391, MELO3C008395, MELO3C008398, MELO3C008400, MELO3C008409, MELO3C008411, MELO3C008426, MELO3C008428, MELO3C008430, MELO3C008432, MELO3C008436, MELO3C008438, MELO3C008441, MELO3C008459, MELO3C008482, MELO3C008501, MELO3C008504, MELO3C008508, MELO3C008511, MELO3C008531, MELO3C008534, MELO3C008536,
MELO3C008540, MELO3C008542, MELO3C008543, MELO3C008547, MELO3C008552, MELO3C008553, MELO3C008554, MELO3C008560, MELO3C008566, MELO3C008570, MELO3C008578, MELO3C008579, MELO3C008585, MELO3C008588, MELO3C008594, MELO3C008597, MELO3C008601, MELO3C008602, MELO3C008611, MELO3C008617, MELO3C008621, MELO3C008622, MELO3C008625, MELO3C008634, MELO3C008635,
MELO3C008636, MELO3C008638, MELO3C008639, MELO3C008645, MELO3C008648, MELO3C008649, MELO3C008652, MELO3C008654, MELO3C008655, MELO3C008657, MELO3C008658, MELO3C008659, MELO3C008664, MELO3C008667, MELO3C008669, MELO3C008670, MELO3C008675, MELO3C008676, MELO3C008680, MELO3C008688, MELO3C008689, MELO3C008692, MELO3C008698, MELO3C008713, MELO3C008719
